Methionine Metabolism in Bartonella rattaustraliani AUST NH4
Subsystem of EMBL GEMs Bartonella rattaustraliani AUST NH4, a genome-scale metabolic model of Bartonella rattaustraliani AUST NH4. It holds 4 reactions and 2 genes.
The model file names no subsystems; reactions are grouped by the subsystem or pathway that their identifiers have in BiGG, VMH, KEGG or MetaCyc, so a group may be only a fragment of its pathway.

- S-Adenosyl-L-homocysteine + H2O ⇌ Adenosine + L-Homocysteine in the cytosol. Adenosylhomocysteinase (EC 3.3.1.1), encoded by WP_019223089.1.
- 5-Methyltetrahydrofolate + L-Homocysteine → H+ + L-Methionine + 5,6,7,8-Tetrahydrofolate in the cytosol. Methionine synthase (EC 2.1.1.13), no gene assigned.
- ATP + H2O + L-Methionine → S-Adenosyl-L-methionine + Phosphate + Diphosphate in the cytosol. Methionine adenosyltransferase (EC 2.5.1.6), encoded by WP_019222211.1.
- S-Adenosyl-L-methionine + Cytosine ⇌ S-Adenosyl-L-homocysteine + H+ + 5-Methylcytosine in the cytosol. Cytosine 5 methyltransferase (EC 2.1.1.37), no gene assigned.

Genes: WP_019223089.1, WP_019222211.1